A KEGG organism pathway
Organism: Torulaspora globosa (Eukaryotes > Fungi > Ascomycetes > Saccharomycetes)
The steps and any description are KEGG's general ones. This genome's genes are matched to them by orthology.

Interactions and regulation (reference wiring, genes placed by orthology):
* HG536_0C00350 [CDC42] activates HG536_0H04000 [WASL].
* HG536_0H04000 [WASL] activates HG536_0G02640 [ACTR2] group (HG536_0G02640 [ACTR2], HG536_0G04570 [ACTR3], HG536_0C05010 [ARPC5], HG536_0G00340 [ARPC4], HG536_0E01370 [ARPC3], HG536_0H03370 [ARPC1A_B], HG536_0A09250 [ARPC2]).

Genes:
* HG536_0C00350: uncharacterized protein [K04393]
* HG536_0H04000: uncharacterized protein [K23612]
* HG536_0G02640: uncharacterized protein [K17260]
* HG536_0G04570: uncharacterized protein [K18584]
* HG536_0H03370: uncharacterized protein [K05757]
* HG536_0A09250: uncharacterized protein [K05758]
* HG536_0E01370: uncharacterized protein [K05756]
* HG536_0G00340: uncharacterized protein [K05755]
* HG536_0C05010: uncharacterized protein [K05754]
* HG536_0C02950: uncharacterized protein [K16938]
* HG536_0D05450: uncharacterized protein [K04646]
* HG536_0F00550: uncharacterized protein [K04513]

The pathway described above: Bacterial invasion of epithelial cells - Torulaspora globosa
KEGG pathway tgb05100
Class: Human Diseases > Infectious disease: bacterial
